Organism: Plicaturopsis crispa FD-325 SS-3. Proteins placed by automatic annotation (unreviewed entries).

Member: galactokinase (EC 2.7.1.6). Genes: PLICRDRAFT_337456 (A0A0C9SS39)
  alpha-D-galactose + ATP = alpha-D-galactose 1-phosphate + ADP + H(+) [RHEA:13553]

Pathway: galactose metabolism (carbohydrate metabolism) in Plicaturopsis crispa FD-325 SS-3.
